UDP-N-acetyl-alpha-D-glucosamine biosynthesis in Geomonas terrae

Class: Nucleotide-sugar biosynthesis. Proteins placed by automatic annotation (unreviewed entries).

Sub-pathway: UDP-N-acetyl-alpha-D-glucosamine from N-acetyl-alpha-D-glucosamine 1-phosphate
Step 1 of 1: UDP-N-acetylglucosamine diphosphorylase (EC 2.7.7.23); glucosamine-1-phosphate N-acetyltransferase (EC 2.3.1.157). Genes: glmU (E4633_03150, A0A4S1CL39)
  N-acetyl-alpha-D-glucosamine 1-phosphate + UTP + H(+) = UDP-N-acetyl-alpha-D-glucosamine + diphosphate [RHEA:13509]
  alpha-D-glucosamine 1-phosphate + acetyl-CoA = N-acetyl-alpha-D-glucosamine 1-phosphate + CoA + H(+) [RHEA:13725]
